7,8-dihydroneopterin triphosphate biosynthesis in Meyerozyma guilliermondii ATCC 6260

Class: Cofactor biosynthesis. Proteins placed by automatic annotation (unreviewed entries).

Other members. Genes: PGUG_03041 (A5DIE0)
